Lactococcus lactis 218
======================

Carbohydrate-active enzymes of this genome, by CAZy family (locus or protein name [GenBank protein]).
Taxonomy ID: 1358
Lineage: cellular organisms; Bacteria; Bacillati; Bacillota; Bacilli; Lactobacillales; Streptococcaceae; Lactococcus
Glycoside Hydrolases (GH) in 42 proteins; GlycosylTransferases (GT) in 36 proteins; Carbohydrate Esterases (CE) in 4 proteins; Auxiliary Activitys (AA) in 1 proteins; Carbohydrate-Binding Modules (CBM) in 10 proteins

GH1
  QK913_05520 [XOW14713.1]
  QK913_10895 [XOW13260.1]
  QK913_12475 (LacG) [XOW13543.1]
  QK913_09160 [XOW12939.1]
  QK913_11045 [XOW13290.1]
  QK913_01595 [XOW13994.1]
  QK913_01400 [XOW13957.1]
  QK913_04180 [XOW14467.1]
GH2
  QK913_03765 [XOW14387.1]
GH3
  QK913_07310 [XOW12588.1]
GH13
  QK913_04145 [XOW14460.1]
  QK913_09730 (fragment) [XOW13040.1]
  QK913_10880 [XOW13257.1]
  QK913_04140 [XOW14459.1]
  QK913_11580 [XOW13386.1]
  QK913_04130 [XOW14975.1]
GH18+CBM5
  QK913_05180 [XOW14647.1]
GH20
  QK913_10875 [XOW13256.1]
GH23
  QK913_02340 [XOW14123.1]
GH25
  QK913_06975 [XOW12532.1]
GH25+CBM13+CBM13
  QK913_08925 [XOW12894.1]
GH25+CBM50+CBM50
  QK913_04575 (fragment) [XOW14540.1]
GH38
  QK913_10795 (MngB) [XOW13241.1]
  QK913_10855 [XOW13252.1]
GH43+CBM91
  QK913_08420 [XOW12796.1]
GH65
  QK913_01660 [XOW14006.1]
  QK913_04150 [XOW14461.1]
GH73
  QK913_05615 [XOW14724.1]
  QK913_05455 [XOW14700.1]
GH73+CBM50+CBM50+CBM50
  QK913_07495 [XOW12623.1]
  QK913_00155 [XOW13720.1]
GH77
  QK913_11120 [XOW13304.1]
GH85+CBM32
  QK913_10885 [XOW13258.1]
GH92
  QK913_08400 [XOW12793.1]
GH113
  QK913_05495 [XOW14708.1]
GH125
  QK913_10850 [XOW15011.1]
GH170
  QK913_09180 [XOW12943.1]
  QK913_06925 [XOW12523.1]
GHnc
  QK913_11695 [XOW13408.1]
GT2
  QK913_09810 (fragment) [XOW13056.1]
  QK913_13195 [XOW13661.1]
  QK913_08955 [XOW12900.1]
  QK913_08980 [XOW12905.1]
  QK913_09935 [XOW13081.1]
  QK913_07965 [XOW12711.1]
  QK913_08995 [XOW12907.1]
  QK913_08985 [XOW12906.1]
  QK913_09030 [XOW12914.1]
  QK913_09805 [XOW13055.1]
  QK913_08975 [XOW12904.1]
  QK913_02170 [XOW14094.1]
  QK913_02650 [XOW14177.1]
  QK913_09630 [XOW13023.1]
  QK913_09635 [XOW13024.1]
GT4
  QK913_09650 [XOW13027.1]
  QK913_12330 [XOW13520.1]
  QK913_09005 [XOW12909.1]
  QK913_09015 [XOW12911.1]
  QK913_08950 [XOW12899.1]
  QK913_09035 [XOW12915.1]
  QK913_09645 [XOW13026.1]
  QK913_12325 [XOW13519.1]
  QK913_12170 (Asp1) [XOW13492.1]
GT5
  QK913_11135 (GlgA) [XOW13307.1]
GT28
  QK913_08155 (MurG) [XOW12748.1]
GT35
  QK913_11140 [XOW13308.1]
GT51
  QK913_00740 [XOW13829.1]
  QK913_03150 [XOW14270.1]
  QK913_07505 [XOW12625.1]
GT113
  QK913_09610 [XOW13019.1]
GT119
  QK913_02595 [XOW14167.1]
  QK913_12920 [XOW13618.1]
  QK913_07550 [XOW12634.1]
GT125
  QK913_09625 [XOW13022.1]
GTnc
  QK913_09000 [XOW12908.1]
CE4
  QK913_02655 [XOW14178.1]
  QK913_00215 [XOW13730.1]
CE7
  QK913_05490 [XOW14707.1]
CE9
  QK913_08110 (NagA) [XOW12739.1]
AA10
  QK913_05175 [XOW14646.1]
CBM34+GH13
  QK913_04125 [XOW14457.1]
  QK913_11145 [XOW13309.1]
CBM48+GH13
  QK913_10335 [XOW13153.1]